A KEGG organism pathway
Organism: Paraurantiacibacter namhicola (Prokaryotes > Bacteria > Alphaproteobacteria > Paraurantiacibacter)
Projected from a reference pathway through KEGG orthologs, so not all of it need apply to this organism.

Genes:
trnM (A6F65_00886): tRNA-Met [K14230]
trnM (A6F65_01491): tRNA-Met [K14230]
trnM (A6F65_01935): tRNA-Met [K14230]
trnM (A6F65_02017): tRNA-Met [K14230]
dnaK (A6F65_01692): Chaperone protein DnaK [K04043]
groL5 (A6F65_00199): 60 kDa chaperonin 5 [K04077; EC 5.6.1.7]

This pathway is Integrated stress response (ISR) signaling pathway - Paraurantiacibacter namhicola.
KEGG pathway anh04156
Class: Cellular Processes > Cell growth and death
